Path2Models BMID000000140999: Reactions with no subsystem (part 5 of 6)
Organism: Glaciecola sp. (strain 4H-3-7+YE-5)
826 reactions and 657 genes.

- 2 H(+) + a [2-oxoglutarate dehydrogenase E2 protein] N6-lipoyl-L-lysine + 2-oxoglutarate <=> a [2-oxoglutarate dehydrogenase E2 protein] N6-S-succinyldihydrolipoyl-L-lysine + CO(2) in the intracellular. MNXR19607_i (EC 1.2.4.2), encoded by MetaCyc_GH3Q_1833_MONOMER.
- a cis-delta19-C38:1-[acp] + a malonyl-[acp] <=> a cis-delta21-3-oxo-C40:1-[acp] + CO(2) + holo-[acyl-carrier protein] in the intracellular. MNXR64018_i (EC 2.3.1.41), encoded by MetaCyc_GH3Q_998_MONOMER.
- a cis-delta7-C26:1-[acp] + a malonyl-[acp] <=> a cis-delta9-3-oxo-C28:1-[acp] + CO(2) + holo-[acyl-carrier protein] in the intracellular. MNXR64033_i (EC 2.3.1.41), encoded by MetaCyc_GH3Q_998_MONOMER.
- holo-[acyl-carrier protein] + a [glycine-cleavage complex H protein] N6-octanoyl-L-lysine <=> an octanoyl-[acp] + glycine cleavage system lipoyl carrier in the intracellular. MNXR62757_i (EC 2.3.1.181), encoded by MetaCyc_GH3Q_2840_MONOMER.
- a cis-Δ3-decenoyl-[acp] + a malonyl-[acp] <=> a 3-oxo-cis-Δ5-dodecenoyl-[acp] + CO(2) + holo-[acyl-carrier protein] in the intracellular. MNXR37931_i, encoded by MetaCyc_GH3Q_2201_MONOMER.
- 1-palmitoyl-sn-glycerol 3-phosphate + a palmitoyl-[acp] <=> dipalmitoyl phosphatidate + holo-[acyl-carrier protein] in the intracellular. MNXR38007_i (EC 2.3.1.51), encoded by MetaCyc_GH3Q_3449_MONOMER.
- H(+) + a pimelyl-[acp] + L-alanine zwitterion <=> 8-amino-7-oxononanoic acid zwitterion + CO(2) + holo-[acyl-carrier protein] in the intracellular. MNXR37414_i (EC 2.3.1.47), encoded by MetaCyc_GH3Q_1780_MONOMER.
- H(+) + holo-[acyl-carrier protein] + malonyl-CoA <=> CoA + a malonyl-[acp] in the intracellular. MNXR62017_i (EC 2.3.1.39), encoded by MetaCyc_GH3Q_2198_MONOMER.
- CoA + CO(2) + an acetoacetyl-[acp] <=> acetyl-CoA(4-) + a malonyl-[acp] in the intracellular. MNXR19386_i (EC 2.3.1.180), encoded by MetaCyc_GH3Q_2201_MONOMER.
- a 3-oxo-glutaryl-[acp] methyl ester + CoA + CO(2) <=> a malonyl-[acp] + malonyl-CoA methyl ester in the intracellular. MNXR62388_i (EC 2.3.1.180), no gene assigned.
- CoA + 4-methyl-3-oxoadipyl-CoA <=> acetyl-CoA(4-) + methylsuccinyl-CoA in the intracellular. MNXR20834_i (EC 2.3.1.174), encoded by MetaCyc_GH3Q_3974_MONOMER.
- (R)-dihydrolipoamide + acetyl-CoA(4-) <=> CoA + S-acetyldihydrolipoamide in the intracellular. MNXR55828_i (EC 2.3.1.12), encoded by MetaCyc_GH3Q_1027_MONOMER.
- CoA + a [pyruvate dehydrogenase E2 protein] N6-S-acetyldihydrolipoyl-L-lysine <=> a [pyruvate dehydrogenase E2 protein] N6-dihydrolipoyl-L-lysine + acetyl-CoA(4-) in the intracellular. MNXR24111_i (EC 2.3.1.12), encoded by MetaCyc_GH3Q_1027_MONOMER.
- H(+) + NADH(2-) + a [pyruvate dehydrogenase E2 protein] N6-lipoyl-L-lysine <=> a [pyruvate dehydrogenase E2 protein] N6-dihydrolipoyl-L-lysine + NAD(+) in the intracellular. MNXR24110_i (EC 1.8.1.4), encoded by MetaCyc_GH3Q_1026_MONOMER.
- H(+) + NADH(2-) + a trans hex-2-enoyl-[acp] <=> a hexanoyl-[acp] + NAD(+) in the intracellular. MNXR23949_i (EC 1.3.1.9), no gene assigned.
- H(+) + NADH(2-) + an [apo BCAA dehydrogenase E2 protein] N6-lipoyl-L-lysine <=> an [apo BCAA dehydrogenase E2 protein] N6-dihydrolipoyl-L-lysine + NAD(+) in the intracellular. MNXR22918_i (EC 1.8.1.4), encoded by MetaCyc_GH3Q_1026_MONOMER.
- H(+) + NADH(2-) + a [lipoyl-carrier protein] N6-lipoyl-L-lysine <=> a [lipoyl-carrier protein] N6-dihydrolipoyl-L-lysine + NAD(+) in the intracellular. MNXR61473_i (EC 1.8.1.4), encoded by MetaCyc_GH3Q_1026_MONOMER.
- H(+) + NADH(2-) + a trans-octadec-2-enoyl-[acp] <=> a stearoyl-[acp] + NAD(+) in the intracellular. MNXR23934_i (EC 1.3.1.9), no gene assigned.
- H(+) + NADH(2-) + lipoamide <=> (R)-dihydrolipoamide + NAD(+) in the intracellular. Dihydrolipoamide:NAD+ oxidoreductase (EC 1.8.1.4), encoded by MetaCyc_GH3Q_1026_MONOMER.
- 4 H(+) + NADH(2-) + 3-oxocholest-4-en-26-oate <=> 3-oxocholest-4-en-26-al + H2O + NAD(+) in the intracellular. MNXR62693_i (EC 1.2.1.-), no gene assigned.
- H(+) + NADH(2-) + dioxygen + 3-oxocholest-4-en-26-ol <=> 3-oxocholest-4-en-26-al + 2 H2O + NAD(+) in the intracellular. MNXR62694_i (EC 1.1.1.-), no gene assigned.
- H2O + NAD(+) + a primary alcohol <=> H(+) + NADH(2-) + alkyl hydroperoxide in the intracellular. MNXR62107_i (EC 1.8.1.-), encoded by MetaCyc_GH3Q_3413_MONOMER.
- [protein]-disulfide + H2O + a primary alcohol <=> alkyl hydroperoxide + 2 peptidyl-cysteine in the intracellular. MNXR61450_i (EC 1.11.1.15), encoded by MetaCyc_GH3Q_771_MONOMER or MetaCyc_GH3Q_2143_MONOMER or MetaCyc_GH3Q_3414_MONOMER.
- thioredoxin + alkyl hydroperoxide <=> thioredoxin disulfide + H2O + a primary alcohol in the intracellular. MNXR63926_i (EC 1.11.1.15), encoded by MetaCyc_GH3Q_771_MONOMER or MetaCyc_GH3Q_2143_MONOMER or MetaCyc_GH3Q_3414_MONOMER.
- H2O + alpha-L-fucoside <=> L-fucose + a primary alcohol in the intracellular. alpha-L-fucoside fucohydrolase (EC 3.2.1.51), encoded by MetaCyc_GH3Q_3576_MONOMER or MetaCyc_GH3Q_3582_MONOMER.
- thioredoxin <=> thioredoxin disulfide + 2 e(-) in the intracellular. MNXR64198_i, no gene assigned.
- thioredoxin + a protein-L-methionine-(S)-S-oxide <=> thioredoxin disulfide + H2O + L-methionine zwitterion in the intracellular. MNXR63596_i (EC 1.8.4.11), encoded by MetaCyc_GH3Q_230_MONOMER or MetaCyc_GH3Q_775_MONOMER.
- H2O + a protein with N-terminal methionine <=> L-methionine zwitterion + a peptide in the intracellular. MNXR61744_i (EC 3.4.11.18), encoded by MetaCyc_GH3Q_3227_MONOMER or MetaCyc_GH3Q_2946_MONOMER.
- thioredoxin + a protein-L-methionine-(R)-S-oxide <=> thioredoxin disulfide + H2O + L-methionine zwitterion in the intracellular. MNXR61474_i (EC 1.8.4.12), encoded by MetaCyc_GH3Q_2757_MONOMER.
- thioredoxin + ribonucleoside diphosphate <=> thioredoxin disulfide + H2O + 2'-deoxyribonucleoside diphosphate in the intracellular. 2'-Deoxyribonucleoside diphosphate:oxidized-thioredoxin 2'-oxidoreductase (EC 1.17.4.1), encoded by MetaCyc_GH3Q_2585_MONOMER or MetaCyc_GH3Q_2586_MONOMER.
- oligopeptide <=> a peptide in the intracellular. MNXR61783_i (EC 3.4.21.83, 3.4.24.16, 3.4.24.70), encoded by MetaCyc_GH3Q_4164_MONOMER.
- protein polypeptide chain <=> a peptide in the intracellular. MNXR61742_i (EC 3.4.11.15, 3.4.11.20, 3.4.11.21, 3.4.11.3, 3.4.11.6, 3.4.18.1, 3.4.21.-, 3.4.21.1, 3.4.21.10, 3.4.21.100, 3.4.21.102, 3.4.21.103, 3.4.21.106, 3.4.21.107, 3.4.21.108, 3.4.21.109, 3.4.21.112, 3.4.21.117, 3.4.21.118, 3.4.21.12, 3.4.21.19, 3.4.21.2, 3.4.21.20, 3.4.21.25, 3.4.21.26, 3.4.21.3, 3.4.21.34, 3.4.21.35, 3.4.21.36, 3.4.21.37, 3.4.21.39, 3.4.21.4, 3.4.21.48, 3.4.21.49, 3.4.21.50, 3.4.21.53, 3.4.21.57, 3.4.21.59, 3.4.21.61, 3.4.21.62, 3.4.21.63, 3.4.21.64, 3.4.21.65, 3.4.21.66, 3.4.21.67, 3.4.21.70, 3.4.21.71, 3.4.21.76, 3.4.21.78, 3.4.21.79, 3.4.21.80, 3.4.21.81, 3.4.21.82, 3.4.21.90, 3.4.21.91, 3.4.21.92, 3.4.21.93, 3.4.21.94, 3.4.21.96, 3.4.21.97, 3.4.21.99, 3.4.22.1, 3.4.22.10, 3.4.22.15, 3.4.22.16, 3.4.22.2, 3.4.22.25, 3.4.22.27, 3.4.22.3, 3.4.22.30, 3.4.22.31, 3.4.22.32, 3.4.22.33, 3.4.22.34, 3.4.22.35, 3.4.22.37, 3.4.22.38, 3.4.22.39, 3.4.22.41, 3.4.22.42, 3.4.22.43, 3.4.22.44, 3.4.22.46, 3.4.22.47, 3.4.22.48, 3.4.22.50, 3.4.22.51, 3.4.22.52, 3.4.22.6, 3.4.22.67, 3.4.22.7, 3.4.22.8, 3.4.23.1, 3.4.23.12, 3.4.23.16, 3.4.23.18, 3.4.23.19, 3.4.23.2, 3.4.23.20, 3.4.23.21, 3.4.23.22, 3.4.23.23, 3.4.23.24, 3.4.23.25, 3.4.23.26, 3.4.23.28, 3.4.23.29, 3.4.23.3, 3.4.23.30, 3.4.23.31, 3.4.23.32, 3.4.23.34, 3.4.23.40, 3.4.23.41, 3.4.23.42, 3.4.23.44, 3.4.23.47, 3.4.23.49, 3.4.23.5, 3.4.24.1, 3.4.24.11, 3.4.24.12, 3.4.24.15, 3.4.24.17, 3.4.24.18, 3.4.24.20, 3.4.24.21, 3.4.24.22, 3.4.24.23, 3.4.24.24, 3.4.24.25, 3.4.24.26, 3.4.24.27, 3.4.24.28, 3.4.24.29, 3.4.24.30, 3.4.24.31, 3.4.24.33, 3.4.24.34, 3.4.24.35, 3.4.24.36, 3.4.24.37, 3.4.24.38, 3.4.24.39, 3.4.24.40, 3.4.24.41, 3.4.24.42, 3.4.24.43, 3.4.24.44, 3.4.24.45, 3.4.24.46, 3.4.24.47, 3.4.24.48, 3.4.24.49, 3.4.24.50, 3.4.24.51, 3.4.24.52, 3.4.24.53, 3.4.24.54, 3.4.24.6, 3.4.24.60, 3.4.24.61, 3.4.24.62, 3.4.24.63, 3.4.24.65, 3.4.24.66, 3.4.24.67, 3.4.24.69, 3.4.24.72, 3.4.24.73, 3.4.24.74, 3.4.24.78, 3.4.24.81, 3.4.24.83, 3.4.24.85, 3.4.25.1, 5.3.4.1), encoded by MetaCyc_GH3Q_2315_MONOMER or MetaCyc_GH3Q_1230_MONOMER or MetaCyc_GH3Q_2631_MONOMER or MetaCyc_GH3Q_1228_MONOMER or MetaCyc_GH3Q_2891_MONOMER or MetaCyc_GH3Q_652_MONOMER.
- 5-L-glutamyl amino acid + a peptide <=> a (5-L-glutamyl)-L-peptide + an L-amino acid in the intracellular. MNXR61958_i (EC 2.3.2.2), encoded by MetaCyc_GH3Q_928_MONOMER or MetaCyc_GH3Q_1923_MONOMER or MetaCyc_GH3Q_2267_MONOMER.
- dipeptide <=> 2 an L-amino acid in the intracellular. MNXR61750_i (EC 3.4.13.19), encoded by MetaCyc_GH3Q_1856_MONOMER or MetaCyc_GH3Q_3541_MONOMER or MetaCyc_GH3Q_3757_MONOMER.
- H2O + a peptide <=> an L-amino acid + a peptide in the intracellular. MNXR61739_i (EC 3.4.11.1, 3.4.11.14, 3.4.11.16, 3.4.11.9, 3.4.16.5, 3.4.17.1, 3.4.17.18, 3.4.17.19), encoded by MetaCyc_GH3Q_3622_MONOMER.
- a cleaved type IV prepillin + a peptide <=> a type IV prepillin in the intracellular. MNXR61801_i (EC 3.4.23.43), encoded by MetaCyc_GH3Q_1036_MONOMER.
- H2O + a peptide with a leader sequence <=> a leader sequence + a peptide in the intracellular. MNXR61786_i (EC 3.4.21.89), encoded by MetaCyc_GH3Q_1210_MONOMER or MetaCyc_GH3Q_2513_MONOMER.
- big endothelin <=> endothelin 1 + a peptide in the intracellular. MNXR61813_i (EC 3.4.24.71), encoded by MetaCyc_GH3Q_1025_MONOMER.
- H2O + peptidoglycan <=> N-acetylmuramate + a peptide in the intracellular. MNXR61806_i (EC 3.4.24.32, 3.5.1.28), encoded by MetaCyc_GH3Q_1031_MONOMER or MetaCyc_GH3Q_4117_MONOMER.
- H2O + oligopeptide <=> a peptide + dipeptide in the intracellular. MNXR61756_i (EC 3.4.14.2, 3.4.14.4, 3.4.15.1, 3.4.15.4, 3.4.15.5), encoded by MetaCyc_GH3Q_2806_MONOMER or MetaCyc_GH3Q_2894_MONOMER or MetaCyc_GH3Q_2139_MONOMER.
- H2O + a O-sialoglycoprotein <=> a peptide in the intracellular. MNXR61809_i (EC 3.4.24.57), encoded by MetaCyc_GH3Q_3438_MONOMER.
- L-proline + a peptide <=> a L-prolyl peptide + H2O in the intracellular. MNXR61747_i (EC 3.4.11.5), encoded by MetaCyc_GH3Q_355_MONOMER.
- H(+) + NADH(2-) + ketone <=> a secondary alcohol + NAD(+) in the intracellular. Secondary_alcohol:NAD+ oxidoreductase (EC 1.1.1.1, 1.1.1.-), encoded by MetaCyc_GH3Q_1682_MONOMER or MetaCyc_GH3Q_1786_MONOMER.
- 2 H(+) + NADH(2-) + 3-oxo-24-ethyl-cholest-4-en-26-oate <=> 3-oxo-24-ethyl-26-al-cholest-4-ene + H2O + NAD(+) in the intracellular. MNXR22364_i (EC 1.2.1.-), no gene assigned.
- H(+) + NADH(2-) + 3-oxo-24-ethyl-26-al-cholest-4-ene <=> 3-oxo-24-ethyl-26-hydroxy-cholest-4-ene + NAD(+) in the intracellular. MNXR22365_i (EC 1.1.1.-), no gene assigned.
- H(+) + NADH(2-) + 3-oxo-24-ethyl-cholest-4-ene + dioxygen <=> 3-oxo-24-ethyl-26-hydroxy-cholest-4-ene + H2O + NAD(+) in the intracellular. MNXR22366_i (EC 1.14.13.-), no gene assigned.
- CoA + 3-methyl-2-oxobutanoate + NAD(+) <=> NADH(2-) + CO(2) + isobutyryl-CoA in the intracellular. 3-methyl-2-oxobutanoate:NAD+ oxidoreductase (CoA-mehtylpropanoylating) (EC 1.2.1.25), encoded by MetaCyc_GH3Q_2285_MONOMER.
- H(+) + pyruvate + a [pyruvate dehydrogenase E2 protein] N6-lipoyl-L-lysine <=> CO(2) + a [pyruvate dehydrogenase E2 protein] N6-S-acetyldihydrolipoyl-L-lysine in the intracellular. MNXR24112_i (EC 1.2.4.1), no gene assigned.
- Thiamine diphosphate + a [pyruvate dehydrogenase E2 protein] N6-S-acetyldihydrolipoyl-L-lysine <=> a [pyruvate dehydrogenase E2 protein] N6-lipoyl-L-lysine + 2-Hydroxyethyl-ThPP in the intracellular. MNXR62612_i, no gene assigned.
- pyruvate + 2-Hydroxyethyl-ThPP <=> H(+) + 2-acetyllactate + Thiamine diphosphate in the intracellular. 2-Acetolactate pyruvate-lyase (carboxylating) (EC 2.2.1.6), encoded by Glaag_0695 or Glaag_0696 or Glaag_3828.
- H(+) + AMP + Thiamine diphosphate <=> ATP + thiamine(1+) in the intracellular. MNXR57101_i (EC 2.7.6.2), no gene assigned.
- H(+) + thiamine(1+) monophosphate(2-) + ADP <=> ATP + thiamine(1+) in the intracellular. MNXR5103_i (EC 2.7.1.89), no gene assigned.
- H2O + thiamine(1+) monophosphate(2-) <=> thiamine(1+) + phosphate in the intracellular. MNXR5047_i (EC 3.1.3.2), encoded by MetaCyc_GH3Q_45_MONOMER.
- H(+) + N(omega)-hydroxyarginine + CO(2) + succinate(2-) <=> 2-oxoglutarate + dioxygen + L-argininium(1+) in the intracellular. MNXR9564_i (EC 1.14.11.34), no gene assigned.
- 2-oxoglutarate + L-lysinium(1+) <=> allysine zwitterion + L-glutamate in the intracellular. L-Lysine:2-oxoglutarate 6-aminotransferase (EC 2.6.1.36), no gene assigned.
- L-glutamate + N-acetylglutaminylglutamine amide <=> L-glutamine zwitterion + N-acetylglutaminylglutamine in the intracellular. MNXR63001_i, encoded by MetaCyc_GH3Q_3530_MONOMER.
- H(+) + CoA + H2O + N-acetylglutaminylglutamine <=> acetyl-CoA(4-) + 2 L-glutamine zwitterion in the intracellular. MNXR63000_i, no gene assigned.
- H2O + 3-[(3aS,4S,5R,7aS)-5-hydroxy-7a-methyl-1-oxo-octahydro-1H-inden-4-yl]-3-oxopropanoyl-CoA <=> H(+) + 3-[(3aS,4S,5R,7aS)-5-hydroxy-7a-methyl-1-oxo-octahydro-1H-indene-4-carboxylate + acetyl-CoA(4-) in the intracellular. MNXR22346_i (EC 3.1.2.-), no gene assigned.
- acetoacetate + L-3-aminobutanoyl-CoA(3-) <=> acetyl-CoA(4-) + (5S)-5-amino-3-oxohexanoic acid zwitterion in the intracellular. MNXR20687_i, encoded by MetaCyc_GH3Q_2526_MONOMER.
- H(+) + urate + H2O + dioxygen <=> 5-hydroxyisouric acid + hydrogen peroxide in the intracellular. MNXR26467_i (EC 1.7.3.3), no gene assigned.
- H(+) + 2-hydroxy-5-carboxymuconate-6-semialdehyde <=> 3,4-dihydroxybenzoate + dioxygen in the intracellular. MNXR21085_i, no gene assigned.
- H2O + dioxygen + an alkylamine <=> H(+) + NH4(+) + hydrogen peroxide + aldehyde in the intracellular. RCH2NH2:oxygen oxidoreductase(deaminating)(flavin-containing) (EC 1.4.3.10, 1.4.3.12, 1.4.3.21, 1.4.3.22, 1.4.3.4, 1.4.3.5, 1.4.3.8), encoded by MetaCyc_GH3Q_1629_MONOMER or MetaCyc_GH3Q_2352_MONOMER or MetaCyc_GH3Q_2671_MONOMER or MetaCyc_GH3Q_3976_MONOMER.
- a 7,8-dihydroxy-long-chain acyl-[acp]: + dioxygen + a reduced flavodoxin <=> 7-oxoheptanoyl-[acyl-carrier-protein]: + an n-alkanal + 2 H2O + an oxidized flavodoxin in the intracellular. RXN-13991, no gene assigned.
- acyl-[acyl-carrier protein] + 2 a reduced flavodoxin + 3 dioxygen <=> a pimelyl-[acp] + an n-alkanal + 2 an oxidized flavodoxin + 3 H2O + H(+) in the intracellular. RXN-13834, no gene assigned.
- a 7-hydroxy-long-chain acyl-[acp]: + a reduced flavodoxin + dioxygen <=> a 7,8-dihydroxy-long-chain acyl-[acp]: + an oxidized flavodoxin + H2O in the intracellular. RXN-13836, no gene assigned.
- acyl-[acyl-carrier protein] + a reduced flavodoxin + dioxygen <=> a 7-hydroxy-long-chain acyl-[acp]: + an oxidized flavodoxin + H2O in the intracellular. RXN-13835, no gene assigned.
- 2-Hydroxymuconate semialdehyde + CO(2) <=> H(+) + H(+) + 2-hydroxy-5-carboxymuconate-6-semialdehyde in the intracellular. MNXR62231_i, no gene assigned.
- CoA + 4-methyl-2-oxopentanoate + NAD(+) <=> NADH(2-) + CO(2) + isovaleryl-CoA in the intracellular. MNXR61624_i (EC 1.2.1.-), encoded by MetaCyc_GH3Q_1026_MONOMER.
- an oxidized electron-transfer flavoprotein + isovaleryl-CoA <=> a reduced electron-transfer flavoprotein + 3-methylcrotonyl-CoA in the intracellular. MNXR63858_i (EC 1.3.8.4), no gene assigned.
- 2 H(+) + L-2-amino-3-oxobutanoate <=> ammonioacetone + CO(2) in the intracellular. R03758 (EC 1.1.1.103), no gene assigned.
- 2 H2O + L-1-piperideine-6-carboxylate + NAD(+) <=> H(+) + NADH(2-) + L-2-aminoadipate in the intracellular. MNXR23091_i (EC 1.2.1.-), encoded by MetaCyc_GH3Q_1950_MONOMER.
- H(+) + NADH(2-) + a trans-2-enoyl-CoA <=> acyl-CoA + NAD(+) in the intracellular. MNXR24817_i (EC 1.3.1.44), encoded by MetaCyc_GH3Q_544_MONOMER.
- H(+) + NADH(2-) + trans-hex-2-enoyl-CoA <=> NAD(+) + hexanoyl-CoA in the intracellular. MNXR62623_i (EC 1.3.1.44), no gene assigned.
- H(+) + NADH(2-) + 3,24-dioxocholest-4-en-26-oyl-CoA <=> NAD(+) + 24-hydroxy-3-oxocholest-4-en-26-oyl-CoA in the intracellular. MNXR22320_i (EC 1.1.1.35), encoded by MetaCyc_GH3Q_408_MONOMER or MetaCyc_GH3Q_2081_MONOMER or MetaCyc_GH3Q_2525_MONOMER or MetaCyc_GH3Q_3975_MONOMER.
- H2O + 3-oxocholest-4,24-dien-26-oyl-CoA <=> 24-hydroxy-3-oxocholest-4-en-26-oyl-CoA in the intracellular. MNXR22319_i (EC 4.2.1.-), no gene assigned.
- H(+) + NADH(2-) + 3-oxo-fatty acyl-CoA(4-) <=> a (3S)-3-hydroxyacyl-CoA + NAD(+) in the intracellular. MNXR61444_i (EC 1.1.1.211, 1.1.1.35), encoded by MetaCyc_GH3Q_408_MONOMER or MetaCyc_GH3Q_2081_MONOMER or MetaCyc_GH3Q_2525_MONOMER or MetaCyc_GH3Q_3975_MONOMER.
- H2O + a trans-2-enoyl-CoA <=> a (3S)-3-hydroxyacyl-CoA in the intracellular. MNXR20333_i (EC 4.2.1.17, 4.2.1.74), encoded by MetaCyc_GH3Q_383_MONOMER or MetaCyc_GH3Q_416_MONOMER or MetaCyc_GH3Q_680_MONOMER or MetaCyc_GH3Q_1440_MONOMER or MetaCyc_GH3Q_1515_MONOMER or MetaCyc_GH3Q_1596_MONOMER or MetaCyc_GH3Q_3088_MONOMER or MetaCyc_GH3Q_3536_MONOMER or MetaCyc_GH3Q_3871_MONOMER or MetaCyc_GH3Q_3966_MONOMER or MetaCyc_GH3Q_4020_MONOMER.
- H(+) + NADH(2-) + acetoacetyl-CoA <=> (S)-3-hydroxybutanoyl-CoA(4-) + NAD(+) in the intracellular. MNXR62429_i (EC 1.1.1.35), encoded by MetaCyc_GH3Q_408_MONOMER or MetaCyc_GH3Q_2081_MONOMER or MetaCyc_GH3Q_2525_MONOMER or MetaCyc_GH3Q_3975_MONOMER.
- 2 H(+) + NADH(2-) + urate <=> 9H-xanthine + H2O + NAD(+) in the intracellular. MNXR26379_i (EC 1.17.1.4), encoded by MetaCyc_GH3Q_1995_MONOMER or MetaCyc_GH3Q_1993_MONOMER or MetaCyc_GH3Q_2651_MONOMER.
- H(+) + NADH(2-) + 4-hydroxybenzoyl-acetyl-CoA <=> 3-(4-hydroxyphenyl)-3-hydroxy-propionyl-CoA + NAD(+) in the intracellular. MNXR21331_i (EC 1.1.1.35), encoded by MetaCyc_GH3Q_408_MONOMER or MetaCyc_GH3Q_2081_MONOMER or MetaCyc_GH3Q_2525_MONOMER or MetaCyc_GH3Q_3975_MONOMER.
- H2O + 4-coumaroyl-CoA <=> 3-(4-hydroxyphenyl)-3-hydroxy-propionyl-CoA in the intracellular. MNXR21330_i (EC 4.2.1.17), encoded by MetaCyc_GH3Q_383_MONOMER or MetaCyc_GH3Q_416_MONOMER or MetaCyc_GH3Q_680_MONOMER or MetaCyc_GH3Q_1440_MONOMER or MetaCyc_GH3Q_1515_MONOMER or MetaCyc_GH3Q_1596_MONOMER or MetaCyc_GH3Q_3088_MONOMER or MetaCyc_GH3Q_3536_MONOMER or MetaCyc_GH3Q_3871_MONOMER or MetaCyc_GH3Q_3966_MONOMER or MetaCyc_GH3Q_4020_MONOMER.
- H(+) + NADH(2-) + 3-oxohexanoyl-CoA <=> (S)-3-hydroxyhexanoyl-CoA + NAD(+) in the intracellular. MNXR62629_i (EC 1.1.1.35), encoded by MetaCyc_GH3Q_408_MONOMER or MetaCyc_GH3Q_2081_MONOMER or MetaCyc_GH3Q_2525_MONOMER or MetaCyc_GH3Q_3975_MONOMER.
- H(+) + NADH(2-) + 3-oxodecanoyl-CoA <=> (S)-3-hydroxydecanoyl-CoA + NAD(+) in the intracellular. MNXR62610_i (EC 1.1.1.35), encoded by MetaCyc_GH3Q_408_MONOMER or MetaCyc_GH3Q_2081_MONOMER or MetaCyc_GH3Q_2525_MONOMER or MetaCyc_GH3Q_3975_MONOMER.
- H(+) + NADH(2-) + 3-[(3aS,4S,5R,7aS)-5-hydroxy-7a-methyl-1-oxo-octahydro-1H-inden-4-yl]-3-oxopropanoyl-CoA <=> NAD(+) + 3-[(3aS,4S,5R,7aS)-5-hydroxy-7a-methyl-1-oxo-octahydro-1H-inden-4-yl]-3-hydroxypropanoyl-CoA in the intracellular. MNXR22345_i (EC 1.1.1.35), encoded by MetaCyc_GH3Q_408_MONOMER or MetaCyc_GH3Q_2081_MONOMER or MetaCyc_GH3Q_2525_MONOMER or MetaCyc_GH3Q_3975_MONOMER.
- H2O + (2E)-3-[(3aS,4S,5R,7aS)-5-hydroxy-7a-methyl-1-oxo-octahydro-1H-inden-4-yl]prop-2-enoyl-CoA <=> 3-[(3aS,4S,5R,7aS)-5-hydroxy-7a-methyl-1-oxo-octahydro-1H-inden-4-yl]-3-hydroxypropanoyl-CoA in the intracellular. MNXR22344_i (EC 4.2.1.-), no gene assigned.
- H(+) + isobutyryl-CoA + FAD <=> H(+) + FADH2 + methylacrylyl-CoA in the intracellular. MNXR62024_i (EC 1.3.8.-), encoded by MetaCyc_GH3Q_3537_MONOMER.
- H2O + methylacrylyl-CoA <=> 3-hydroxy-2-methylpropanoyl-CoA(4-) in the intracellular. MNXR62029_i (EC 4.2.1.17), encoded by MetaCyc_GH3Q_383_MONOMER or MetaCyc_GH3Q_416_MONOMER or MetaCyc_GH3Q_680_MONOMER or MetaCyc_GH3Q_1440_MONOMER or MetaCyc_GH3Q_1515_MONOMER or MetaCyc_GH3Q_1596_MONOMER or MetaCyc_GH3Q_3088_MONOMER or MetaCyc_GH3Q_3536_MONOMER or MetaCyc_GH3Q_3871_MONOMER or MetaCyc_GH3Q_3966_MONOMER or MetaCyc_GH3Q_4020_MONOMER.
- H(+) + CoA + 3-hydroxy-2-isobutyrate <=> 3-hydroxy-2-methylpropanoyl-CoA(4-) + H2O in the intracellular. 3-Hydroxy-2-methylpropanoyl-CoA hydrolase (EC 3.1.2.4), encoded by MetaCyc_GH3Q_3536_MONOMER.
- H(+) + diphosphate(3-) + GTP <=> H(+) + guanosine 3'-diphosphate 5'-triphosphate + H2O in the intracellular. MNXR63945_i (EC 3.1.7.2), encoded by MetaCyc_GH3Q_457_MONOMER.
- 2 H(+) + diphosphate(3-) + AMP + a [tRNAIle2]-2-lysidine34 <=> a [tRNAIle2]-cytidine34 + ATP + L-lysinium(1+) in the intracellular. MNXR63196_i (EC 6.3.4.19), encoded by MetaCyc_GH3Q_3208_MONOMER.
- ATP + messenger RNA <=> diphosphate(3-) + messenger RNA in the intracellular. MNXR62071_i (EC 2.7.7.19), encoded by MetaCyc_GH3Q_1099_MONOMER or MetaCyc_GH3Q_4002_MONOMER.
- diphosphate(3-) + AMP + MONOMER0-4166 + phosphate <=> carbamoyl phosphate(2-) + EG10487-MONOMER + ATP in the intracellular. MNXR24304_i (EC 2.1.3.-), encoded by MetaCyc_GH3Q_4572_MONOMER.
- diphosphate(3-) + AMP + propanoyl-CoA <=> CoA + ATP + propionate in the intracellular. MNXR62077_i (EC 6.2.1.17), encoded by MetaCyc_GH3Q_619_MONOMER.
- propionate + succinyl-CoA <=> succinate(2-) + propanoyl-CoA in the intracellular. MNXR63861_i (EC 2.8.3.-), no gene assigned.
- CoA + 3,24-dioxocholest-4-en-26-oyl-CoA <=> 3-oxochol-4-en-24-oyl-CoA + propanoyl-CoA in the intracellular. MNXR62672_i (EC 2.3.1.176), encoded by MetaCyc_GH3Q_409_MONOMER.
- 3-oxo monocarboxylic acid + succinyl-CoA <=> 3-oxo-fatty acyl-CoA(4-) + succinate(2-) in the intracellular. MNXR61630_i (EC 2.8.3.5), encoded by MetaCyc_GH3Q_2775_MONOMER or MetaCyc_GH3Q_2776_MONOMER.
- ADP + phosphate + succinyl-CoA <=> CoA + succinate(2-) + ATP in the intracellular. MNXR64187_i (EC 6.2.1.5), encoded by MetaCyc_GH3Q_1835_MONOMER or MetaCyc_GH3Q_1836_MONOMER.
- a carboxy-adenylated small subunit of molybdopterin synthase + diphosphate(3-) <=> a small subunit of molybdopterin synthase + ATP in the intracellular. MNXR21418_i (EC 2.7.7.80), no gene assigned.
- H(+) + ATP + molybdopterin(3-) <=> diphosphate(3-) + adenylyl-molybdopterin in the intracellular. MNXR63502_i (EC 2.7.7.75), no gene assigned.
- H(+) + molybdic acid + adenylyl-molybdopterin <=> 3 H(+) + AMP + H2O + MoO2-molybdopterin cofactor in the intracellular. adenylyl-molybdopterin:molybdate molybdate transferase (AMP-forming) (EC 2.10.1.1), encoded by MetaCyc_GH3Q_1964_MONOMER.
- H(+) + 2 phosphate <=> diphosphate(3-) + H2O in the intracellular. diphosphate phosphohydrolase (EC 3.6.1.1), encoded by MetaCyc_GH3Q_4246_MONOMER.
- a biotinylated [BCCP monomer] + diphosphate(3-) + AMP <=> a [biotin-carboxyl-carrier protein monomer] + ATP + biotin in the intracellular. MNXR20176_i (EC 6.3.4.15), encoded by MetaCyc_GH3Q_303_MONOMER.
- H2O + cis-aconitate(3-) <=> D-threo-isocitrate(3-) in the intracellular. MNXR444_i (EC 4.2.1.3), no gene assigned.
- citrate <=> D-threo-isocitrate(3-) in the intracellular. RXN-14047, encoded by MetaCyc_GH3Q_953_MONOMER or MetaCyc_GH3Q_3187_MONOMER.
- S-alkyl-L-cysteine + glycine <=> a [Cys-Gly]-S-conjugate + H2O in the intracellular. MNXR36124_i (EC 3.4.11.2), encoded by MetaCyc_GH3Q_2312_MONOMER.
- H2O + 4-hydroxy-2-nonenal-[Cys-Gly] conjugate <=> glycine + 4-hydroxy-2-nonenal-[L-Cys] conjugate in the intracellular. MNXR63160_i (EC 3.4.11.2), no gene assigned.
- keto-D-fructuronate <=> D-glucuronate in the intracellular. MNXR61965_i (EC 5.3.1.12), no gene assigned.
- a polycistronic tRNA precursor <=> a polycistronic tRNA precursor + a tRNA precursor with a 5' extension and a long 3' trailer in the intracellular. MNXR24306_i (EC 3.1.26.12), encoded by MetaCyc_GH3Q_3061_MONOMER.
- 2 a biotinylated [BCCP monomer] <=> a biotinylated [BCCP dimer] in the intracellular. MNXR22800_i, no gene assigned.
- H2O + (S)-2,3,4,5-tetrahydrodipicolinate(2-) + succinyl-CoA <=> CoA + L-2-succinylamino-6-oxoheptanedioate(3-) in the intracellular. MNXR64196_i (EC 2.3.1.117), encoded by MetaCyc_GH3Q_987_MONOMER.
- (R)-methylmalonyl-CoA <=> succinyl-CoA in the intracellular. MNXR62033_i (EC 5.4.99.2), no gene assigned.
- L-cysteine zwitterion + a [ThiI sulfur-carrier protein]-L-cysteine <=> a [ThiI sulfur-carrier protein]-S-sulfanylcysteine + L-alanine zwitterion in the intracellular. MNXR49832_i (EC 2.8.1.7), encoded by MetaCyc_GH3Q_3237_MONOMER.
- a ThiI sulfur-carrier protein + AMP + a thiocarboxy-adenylated-[ThiS-Protein] <=> a [ThiI sulfur-carrier protein]-S-sulfanylcysteine + a carboxy-adenylated-[ThiS sulfur-carrier protein] in the intracellular. MNXR24016_i, no gene assigned.
- H(+) + L-cysteine zwitterion + a sulfur acceptor <=> L-alanine zwitterion + S-sulfanyl-[acceptor] in the intracellular. MNXR62633_i (EC 2.8.1.7), encoded by MetaCyc_GH3Q_3237_MONOMER.
- H(+) + HSO(3)(-) <=> HSO(3)(-) in the intracellular. MNXR23192_i, no gene assigned.
- 3 H2O + [DsrC] persulfide <=> HSO(3)(-) + a DsrC protein with an intramolecular disulfide bond in the intracellular. MNXR21811_i (EC 1.8.99.1), encoded by MetaCyc_GH3Q_256_MONOMER.
- a DsrC protein with an intramolecular disulfide bond <=> a DsrC sulfur carrier protein in the intracellular. MNXR21792_i, no gene assigned.
- 3 H2O + [DsrC] persulfide <=> HSO(3)(-) + a DsrC sulfur carrier protein in the intracellular. MNXR21790_i (EC 1.8.99.1), encoded by MetaCyc_GH3Q_256_MONOMER.
- (6R)-5,10-methylenetetrahydrofolate + H2O <=> formaldehyde + (6S)-5,6,7,8-tetrahydrofolate in the intracellular. R09093, no gene assigned.
- 2 H2O + formaldehyde <=> methanol + hydrogen peroxide in the intracellular. methanol:hydrogen-peroxide oxidoreductase (EC 1.11.1.21, 1.11.1.6, 1.11.1.7), encoded by Glaag_0554 or Glaag_0770 or Glaag_3302 or Glaag_2294.
- H2O + methyl (-)-jasmonate <=> H(+) + methanol + jasmonate in the intracellular. MNXR62209_i (EC 3.1.1.1), encoded by MetaCyc_GH3Q_609_MONOMER or MetaCyc_GH3Q_1041_MONOMER or MetaCyc_GH3Q_453_MONOMER.
- H(+) + methanol + salicylate <=> methyl salicylate + H2O in the intracellular. MNXR24752_i (EC 3.1.1.1), encoded by MetaCyc_GH3Q_609_MONOMER or MetaCyc_GH3Q_1041_MONOMER or MetaCyc_GH3Q_453_MONOMER.
- H(+) + methanol + indole-3-acetate <=> methyl indole-3-acetate + H2O in the intracellular. MNXR21002_i (EC 3.1.1.1), encoded by MetaCyc_GH3Q_609_MONOMER or MetaCyc_GH3Q_1041_MONOMER or MetaCyc_GH3Q_453_MONOMER.
- (6S)-5,6,7,8-tetrahydrofolate + N-formylmethionyl-tRNA(fMet) <=> 10-formyltetrahydrofolate(2-) + L-methionyl-tRNA(fMet) in the intracellular. MNXR62026_i (EC 2.1.2.9), encoded by MetaCyc_GH3Q_22_MONOMER.
- H2O + 1-palmitoyl-2-linoleoyl-phosphatidylcholine <=> H(+) + palmitate + 2-18:2(9Z,12Z)-lysophosphatidylcholine in the intracellular. MNXR22144_i (EC 3.1.1.32), no gene assigned.
- hypoglycin A + glutathione <=> hypoglycin B + L-cysteinylglycine in the intracellular. MNXR23659_i (EC 2.3.2.2), encoded by MetaCyc_GH3Q_928_MONOMER or MetaCyc_GH3Q_1923_MONOMER or MetaCyc_GH3Q_2267_MONOMER.
- H2O + S-(2-hydroxyacyl)glutathione <=> glutathione + 2-hydroxy carboxylate in the intracellular. S-(2-Hydroxyacyl)glutathione hydrolase (EC 3.1.2.6), encoded by MetaCyc_GH3Q_1932_MONOMER.
- H(+) + ascorbate + L-dehydroascorbate <=> 2 Ascorbate radical in the intracellular. MNXR57496_i (EC 1.11.1.11), no gene assigned.
- 2 H2O + 2 Ascorbate radical <=> 2 H(+) + 2 ascorbate + hydrogen peroxide in the intracellular. MNXR56782_i (EC 1.11.1.11), no gene assigned.
- H(+) + 2 ascorbate + hydrogen peroxide <=> ascorbate + 2 H2O + L-dehydroascorbate in the intracellular. MNXR22154_i (EC 1.11.1.11), no gene assigned.
- H(+) + H2O + L-dehydroascorbate <=> dehydroascorbate (bicyclic form) in the intracellular. MNXR22392_i, no gene assigned.
- 3 H(+) + cyclic-2,3-O-oxalyl-L-threonate <=> dehydroascorbate (bicyclic form) in the intracellular. MNXR22397_i, no gene assigned.
- H(+) + 2,3-diketogulonate <=> dehydroascorbate (bicyclic form) in the intracellular. MNXR22391_i, no gene assigned.